Organism: Streptomyces tubercidicus. Proteins placed by automatic annotation (unreviewed entries).

Sub-pathway: XMP from IMP
Step 1 of 1: IMP dehydrogenase (EC 1.1.1.205). Genes: guaB (Stube_38280, A0A640UXF0)
  IMP + NAD(+) + H2O = XMP + NADH + H(+) [RHEA:11708]

Pathway: XMP biosynthesis via de novo pathway (purine metabolism) in Streptomyces tubercidicus.
